Phytohormone action > abscisic acid > biosynthesis > xanthoxin oxidase molybdopterin sulfurase (ABA3)
Salvia bowleyana, MapMan bin assignment (PLAZA 5.0)

Identifier: 11.1.1.6
Parent bin: Phytohormone action > abscisic acid > biosynthesis

Genes assigned to this bin (4):
SalBow8G5394, SalBow8G2468, SalBow2G0599, SalBow1G2829
